AT5G47390 targets
Arabidopsis thaliana, PlantRegMap

Family: MYB_related
Product: myb-like transcription factor family protein
Method: promoter motif matches that lie in conserved elements or pass the FunTFBS conservation filter

Targets with a functional binding site (FunTFBS) (49):
AT1G33290 PTAC13 AT2G03320 AT1G01240 AT5G41109 AT3G20680 AT5G44080 AT3G56920 AT5G10700 PGSIP1 DEG2 AT4G17740 PDE312 ATSTE24 AT1G78890 AT5G21940 PSRP2 NSH3 ARF16 AT1G19660 CCL AT1G78830 ASD1 AT3G05100 AT3G15770
AT4G31510 AT5G56100 AT5G61590 AT5G10710 PAM68 AT3G07310 AT5G33300 AT2G42190 LQY1 AT5G48590 AT4G09040 AT2G24550 GHS1 AT3G17770 LRS1 AT4G26555 AT1G70270 AT2G17880 PSRP5 AFB5 PMT6 AT4G01310 AT2G03310 AT2G32500

Targets with a motif in a conserved element (169):
ACHT4, AK-LYS1, AT1G08180, AT1G10740, AT1G11300, AT1G11380, AT1G12250, AT1G13010, AT1G14200, AT1G14205, AT1G16450, AT1G18485, AT1G26800, AT1G26930, AT1G36350, AT1G49200, AT1G51400, AT1G56700, AT1G65230, AT1G77145, AT1G77500, AT1G78180, AT1G78820, AT1G79240, AT1G79529,
AT2G05160, AT2G05310, AT2G16015, AT2G21350, AT2G22280, AT2G24380, AT2G24390, AT2G25400, AT2G26500, AT2G33430, AT2G34000, AT2G36600, AT2G42970, AT2G42975, AT2G45020, AT2G45380, AT2G45810, AT3G02650, AT3G04525, AT3G05900, AT3G06070, AT3G07273, AT3G07540, AT3G09580, AT3G10035,
AT3G19610, AT3G20650, AT3G20655, AT3G23080, AT3G23700, AT3G24518, AT3G26720, AT3G26890, AT3G49460, AT3G54210, AT3G55485, AT3G56750, AT3G59350, AT3G62010, AT3G62950, AT4G02210, AT4G02220, AT4G10270, AT4G14490, AT4G14500, AT4G18950, AT4G26288, AT4G28230, AT4G30680, AT4G30690,
AT4G31070, AT4G31075, AT4G31080, AT4G31260, AT4G31265, AT4G32265, AT4G32270, AT4G33945, AT4G34035, AT4G34560, AT4G35750, AT4G38150, AT4G38405, AT4G38410, AT4G39040, AT4G39865, AT4G39870, AT5G02160, AT5G03775, AT5G05900, AT5G10235, AT5G13980, AT5G14110, AT5G14900, AT5G14910,
AT5G18630, AT5G21222, AT5G24490, AT5G27390, AT5G27400, AT5G27410, AT5G51910, AT5G54540, AT5G55970, AT5G58330, AT5G58340, AT5G63480, AT5G65015, AT5G65207, ATG8E, BPG2, CHR17, CJD1, CLC-A, CML30, CP5, CRR1, CRR22, ECT6, EID1,
EMB1865, EMB3137, ERD15, FBS2, Fes1C, FPS1, G6PD1, GBF1, GH9B13, HIPL2, INT1, INT4, J8, MEE14, MYB116, NACA2, NF-YC1, NF-YC4, PAT2, PCME, pde191, PDF1.4, PHYLLO, PLIM2a, PnsB4,
PORA, PPD6, PrfB3, PSAD-1, PSAL, PSAN, PSBTN, PSRP3/1, PTAC3, PYRD, RALFL15, RBL, ROPGEF11, RTL1, SCO1, SGT1A, SHH2, THA2, Tic22-III
